AGORA2 Bacillus smithii 7 3 47FAA: Arginine and proline metabolism
Organism: Bacillus smithii 7 3 47FAA
25 reactions and 28 genes.

1. 5-deoxyadenosine nuclosidase (5DOAN)
   5-Deoxyadenosine + H2O -> 5-deoxyribose + Adenine  (cytosol)

2. acetylornithine transaminase (ACOTA), EC 2.6.1.11
   N(2)-acetyl-L-ornithine + 2-Oxoglutarate <-> 2-acetamido-5-oxopentanoate + L-glutamate  (cytosol)
   Genes: HMPREF1015_RS08135
   MetaNetX MNXR30610

3. glutamate 5-kinase (GLU5K), EC 2.7.2.11
   ATP + L-glutamate -> ADP + L-Glutamate 5-phosphate  (cytosol)
   Genes: HMPREF1015_RS03010
   MetaNetX MNXR32778

4. Glutamate-5-semialdehyde dehydrogenase, reversible (G5SDr), EC 1.2.1.41
   L-Glutamate 5-phosphate + H+ + NADPH <-> L-Glutamate 5-semialdehyde + NADP+ + phosphate  (cytosol)
   Genes: HMPREF1015_RS03005
   MetaNetX MNXR2454

5. ornithine transacetylase (ORNTAC), EC 2.3.1.35
   N(2)-acetyl-L-ornithine + L-glutamate <-> N-acetyl-L-glutamate(2-) + Ornithine  (cytosol)
   Genes: HMPREF1015_RS08145
   MetaNetX MNXR32051

6. acetylglutamate kinase (ACGK), EC 2.7.2.8
   N-acetyl-L-glutamate(2-) + ATP -> N-acetyl-L-gamma-glutamyl phosphate(3-) + ADP  (cytosol)
   Genes: HMPREF1015_RS08140
   MetaNetX MNXR382

7. Adenosylmethionine Decarboxylase (ADMDC), EC 4.1.1.50
   S-Adenosyl-L-methionine + H+ -> S-Adenosylmethioninamine + CO2  (cytosol)
   Genes: HMPREF1015_RS15290
   Rhea 15984; KEGG R00178; MetaNetX MNXR95455

8. allophanate hydrolase (ALPHNH), EC 3.5.1.54
   Allophanate + H2O + 3 H+ -> 2 CO2 + 2 Ammonium  (cytosol)
   Genes: HMPREF1015_RS07125 and HMPREF1015_RS07130
   MetaNetX MNXR81667

9. amidase (AMID), EC 3.5.1.4
   4-Guanidinobutanamide + H2O -> 4-Guanidinobutanoate + Ammonium  (cytosol)
   Genes: HMPREF1015_RS07840
   MetaNetX MNXR81677

10. amidase (AMID2), EC 3.5.1.4
   H2O + 2-Phenylacetamide -> Ammonium + phenylacetate  (cytosol)
   Genes: HMPREF1015_RS07840
   MetaNetX MNXR81678

11. amidase (AMID4), EC 3.5.1.4
   Acetamide + H2O -> Acetate + Ammonium  (cytosol)
   Genes: HMPREF1015_RS07840
   MetaNetX MNXR81680

12. amidase (AMID5), EC 3.5.1.4
   Acrylamide + H2O -> acrylate + Ammonium  (cytosol)
   Genes: HMPREF1015_RS07840
   MetaNetX MNXR81681

13. arginine decarboxylase (ARGDC), EC 4.1.1.19
   L-arginine + H+ -> agmatinium(2+) + CO2  (cytosol)
   Genes: HMPREF1015_RS09990
   MetaNetX MNXR778

14. agmatinase (AGMT), EC 3.5.3.11
   agmatinium(2+) + H2O -> Putrescine + Urea  (cytosol)
   Genes: HMPREF1015_RS04930
   MetaNetX MNXR558

15. urease (UREA), EC 3.5.1.5
   H2O + 2 H+ + Urea -> CO2 + 2 Ammonium  (cytosol)
   Genes: (HMPREF1015_RS12045 and HMPREF1015_RS12050 and HMPREF1015_RS12055) or (HMPREF1015_RS12075 and HMPREF1015_RS12070 and HMPREF1015_RS12060 and HMPREF1015_RS12065)
   MetaNetX MNXR84402

16. L-Erythro-4-Hydroxyglutamate:2-Oxoglutarate Aminotransferase (EHGLAT), EC 2.6.1.1
   2-Oxoglutarate + erythro-4-hydroxy-L-glutamate(1-) -> 4-hydroxy-2-oxoglutarate(2-) + L-glutamate  (cytosol)
   Genes: HMPREF1015_RS08880 or HMPREF1015_RS05860
   MetaNetX MNXR33771

17. 2-dehydro-3-deoxy-phosphogluconate aldolase (DDPGA), EC 4.1.2.14
   4-hydroxy-2-oxoglutarate(2-) <-> glyoxylate + Pyruvate  (cytosol)
   Genes: HMPREF1015_RS07315 and HMPREF1015_RS07315
   MetaNetX MNXR1487

18. methylthioadenosine nucleosidase (MTAN), EC 3.2.2.16
   5-Methylthioadenosine + H2O -> 5-Methylthio-D-ribose + Adenine  (cytosol)
   Genes: HMPREF1015_RS14570 and HMPREF1015_RS14570
   MetaNetX MNXR3638

19. 5-methylthioribose kinase (MTRK), EC 2.7.1.100
   5-Methylthio-D-ribose + ATP -> 5-Methylthio-5-deoxy-D-ribose 1-phosphate + ADP + H+  (cytosol)
   Genes: HMPREF1015_RS07845
   MetaNetX MNXR3651

20. 5-Methylthioribose-1-Phosphate Isomerase (MTRI), EC 5.3.1.23
   5-Methylthio-5-deoxy-D-ribose 1-phosphate <-> 5-Methylthio-5-deoxy-D-ribulose 1-phosphate  (cytosol)
   Genes: HMPREF1015_RS07850
   Rhea 19992; KEGG R04420; MetaNetX MNXR101759

21. 5-Methylthio-5-Deoxy-D-Ribulose 1-Phosphate Dehydratase (MDRPD), EC 4.2.1.109
   5-Methylthio-5-deoxy-D-ribulose 1-phosphate -> 2,3-diketo-5-methylthio-1-phosphopentane + H2O  (cytosol)
   Genes: HMPREF1015_RS07820
   Rhea 15552; KEGG R07392; MetaNetX MNXR101445

22. L-ProlineNADP+ 5-oxidoreductase (P5CRyr), EC 1.5.1.2
   NADP+ + L-proline <-> 1-Pyrroline-5-carboxylate + 2 H+ + NADPH  (cytosol)
   Genes: HMPREF1015_RS13690 or HMPREF1015_RS14505
   MetaNetX MNXR7299

23. L-ProlineNAD+ 5-Oxidoreductase (PRO1x), EC 1.5.1.2, 1.5.99.8
   NAD+ + L-proline -> 1-Pyrroline-5-carboxylate + 2 H+ + NADH  (cytosol)
   Genes: HMPREF1015_RS13690
   Rhea 14108; KEGG R01248; MetaNetX MNXR102303

24. Proline Dehydrogenase (PROD2), EC 1.5.-.-, 1.5.99.8
   FAD + L-proline -> 1-Pyrroline-5-carboxylate + FADH2 + H+  (cytosol)
   Genes: HMPREF1015_RS01110
   KEGG R10507; MetaNetX MNXR103187

25. Proline dehydrogenase (trans-4-Hydroxy-L-proline) (PROD3), EC 1.5.99.8
   trans-4-hydroxy-L-proline + FAD <-> L-1-Pyrroline-3-hydroxy-5-carboxylate + FADH2 + H+  (cytosol)
   Genes: HMPREF1015_RS01110
   MetaNetX MNXR85051